Organism: Stutzerimonas stutzeri A1501, genome GCF_000013785.1 (Gammaproteobacteria); 10 of 12 orthologous groups of one pathway present.

- MetL1, Aspartate kinase (COG0527; EC 2.7.2.4): PST_RS00920 (WP_013981377.1, 476 aa), PST_RS06980 (WP_011912547.1, 412 aa)
  L-aspartate + ATP = 4-phospho-L-aspartate + ADP
- Asd, Aspartate-semialdehyde dehydrogenase (COG0136; EC 1.2.1.11): PST_RS08995 (WP_011912928.1, 370 aa), PST_RS09000 (WP_011912929.1, 336 aa)
  L-aspartate 4-semialdehyde + phosphate + NADP(+) = 4-phospho-L-aspartate + NADPH + H(+)
- DapA, 4-hydroxy-tetrahydrodipicolinate synthase (COG0329; EC 4.3.3.7): PST_RS13990 (WP_011913894.1, 292 aa)
  L-aspartate 4-semialdehyde + pyruvate = (2S,4S)-4-hydroxy-2,3,4,5-tetrahydrodipicolinate + H2O + H(+)
- DapB, 4-hydroxy-tetrahydrodipicolinate reductase (COG0289; EC 1.17.1.8): PST_RS16695 (WP_011914385.1, 268 aa)
  (1) (S)-2,3,4,5-tetrahydrodipicolinate + NAD(+) + H2O = (2S,4S)-4-hydroxy-2,3,4,5-tetrahydrodipicolinate + NADH + H(+). (2) (S)-2,3,4,5-tetrahydrodipicolinate + NADP(+) + H2O = (2S,4S)-4-hydroxy-2,3,4,5-tetrahydrodipicolinate + NADPH + H(+)
- DapD, Tetrahydrodipicolinate N-succinyltransferase (COG2171; EC 2.3.1.117): PST_RS14235 (WP_011913942.1, 344 aa)
  (S)-2,3,4,5-tetrahydrodipicolinate + succinyl-CoA + H2O = (S)-2-succinylamino-6-oxoheptanedioate + CoA
- DapF, Diaminopimelate epimerase (COG0253; EC 5.1.1.7): PST_RS02630 (WP_011911743.1, 276 aa)
  (2S,6S)-2,6-diaminopimelate = meso-2,6-diaminopimelate
- LysA, Diaminopimelate decarboxylase (COG0019; EC 4.1.1.20): PST_RS02635 (WP_011911744.1, 415 aa), PST_RS05085 (WP_011912182.1, 387 aa), PST_RS16270 (WP_011914314.1, 365 aa)
  meso-2,6-diaminopimelate + H(+) = L-lysine + CO2
- ARO8, 2-aminoadipate aminotransferase (COG1167; EC 2.6.1.39): PST_RS11765 (WP_041755911.1, 388 aa), PST_RS13040 (WP_011913710.1, 476 aa), PST_RS13700 (WP_041755917.1, 469 aa), PST_RS18640 (WP_020305859.1, 469 aa)
  L-2-aminoadipate + 2-oxoglutarate = 2-oxoadipate + L-glutamate
- LysX, LysW-2-aminoadipate ligase (COG0189; EC 6.3.2.43): PST_RS01505 (WP_011911526.1, 301 aa), PST_RS10285 (WP_011913170.1, 327 aa), PST_RS19680 (WP_011914959.1, 316 aa)
  [amino-group carrier protein]-C-terminal-L-glutamate + L-2-aminoadipate + ATP = [amino-group carrier protein]-C-terminal-N-(1,4-dicarboxybutan-1-yl)-L-glutamine + ADP + phosphate + H(+)
- Saccharopine reductase, EC 1.5.1.10 (COG1748): PST_RS16265 (WP_041755705.1, 412 aa)
Not found in this genome: AbgB (COG1473), Lys2b (COG3320)

Pathway or system: Lysine biosynthesis.
